Valine, leucine and isoleucine degradation - Vibrio parahaemolyticus UCM-V493
KEGG pathway vph00280
Organism: Vibrio parahaemolyticus UCM-V493 (Prokaryotes > Bacteria > other Gammaproteobacteria > Vibrio)
The steps and any description are KEGG's general ones. This genome's genes are matched to them by orthology.
Class: Metabolism > Amino acid metabolism

Leucine degradation, leucine => acetoacetate + acetyl-CoA (module M00036, complete in this genome):
Step 1: L-Leucine <=> 4-Methyl-2-oxopentanoate. L-Leucine + 2-Oxoglutarate <=> 4-Methyl-2-oxopentanoate + L-Glutamate (R01090, EC 2.6.1.42). Catalysed by branched-chain amino acid aminotransferase: VPUCM_3142.
Step 2: 4-Methyl-2-oxopentanoate + Enzyme N6-(lipoyl)lysine => [Dihydrolipoyllysine-residue (2-methylpropanoyl)transferase] S-(3-methylbutanoyl)dihydrolipoyllysine. 4-Methyl-2-oxopentanoate + Thiamin diphosphate <=> 3-Methyl-1-hydroxybutyl-ThPP + CO2 (R07601, EC 1.2.4.4). Catalysed by 2-oxoisovalerate dehydrogenase E1 component subunit alpha: VPUCM_20991; 2-oxoisovalerate dehydrogenase E1 component subunit beta: VPUCM_20992. Then: 3-Methyl-1-hydroxybutyl-ThPP + Enzyme N6-(lipoyl)lysine <=> [Dihydrolipoyllysine-residue (2-methylpropanoyl)transferase] S-(3-methylbutanoyl)dihydrolipoyllysine + Thiamin diphosphate (R07602, EC 1.2.4.4). Catalysed by 2-oxoisovalerate dehydrogenase E1 component subunit alpha: VPUCM_20991; 2-oxoisovalerate dehydrogenase E1 component subunit beta: VPUCM_20992.
Step 3: [Dihydrolipoyllysine-residue (2-methylpropanoyl)transferase] S-(3-methylbutanoyl)dihydrolipoyllysine => 3-Methylbutanoyl-CoA + Enzyme N6-(dihydrolipoyl)lysine. 3-Methylbutanoyl-CoA + Enzyme N6-(dihydrolipoyl)lysine <=> CoA + [Dihydrolipoyllysine-residue (2-methylpropanoyl)transferase] S-(3-methylbutanoyl)dihydrolipoyllysine (R04097, EC 2.3.1.168). Catalysed by 2-oxoisovalerate dehydrogenase E2 component (dihydrolipoyl transacylase): VPUCM_20993.
Step 4: Enzyme N6-(dihydrolipoyl)lysine => Enzyme N6-(lipoyl)lysine. Enzyme N6-(dihydrolipoyl)lysine + NAD+ <=> Enzyme N6-(lipoyl)lysine + NADH + H+ (R07618, EC 1.8.1.4). Catalysed by dihydrolipoyl dehydrogenase: VPUCM_2603.
Step 5: From the product of step 3: 3-Methylbutanoyl-CoA => 3-Methylcrotonyl-CoA. 3-Methylbutanoyl-CoA + FAD <=> 3-Methylcrotonyl-CoA + FADH2 (R04095, EC 1.3.8.4). Catalysed by isovaleryl-CoA dehydrogenase: VPUCM_20553, VPUCM_21024.
Step 6: 3-Methylcrotonyl-CoA => 3-Methylglutaconyl-CoA. ATP + 3-Methylcrotonyl-CoA + HCO3- <=> ADP + Orthophosphate + 3-Methylglutaconyl-CoA (R04138, EC 6.4.1.4). Catalysed by 3-methylcrotonyl-CoA carboxylase alpha subunit: VPUCM_20550; 3-methylcrotonyl-CoA carboxylase beta subunit: VPUCM_20552, VPUCM_21026.
Step 7: 3-Methylglutaconyl-CoA <=> (S)-3-Hydroxy-3-methylglutaryl-CoA. (S)-3-Hydroxy-3-methylglutaryl-CoA <=> 3-Methylglutaconyl-CoA + H2O (R02085, EC 4.2.1.18). Catalysed by methylglutaconyl-CoA hydratase: VPUCM_20551, VPUCM_21027.
Step 8: (S)-3-Hydroxy-3-methylglutaryl-CoA => Acetoacetate. (S)-3-Hydroxy-3-methylglutaryl-CoA <=> Acetyl-CoA + Acetoacetate (R01360, EC 4.1.3.4). Catalysed by hydroxymethylglutaryl-CoA lyase: VPUCM_20549, VPUCM_21028.

Further reactions:
  3-Methyl-2-oxobutanoic acid + Thiamin diphosphate => 2-Methyl-1-hydroxypropyl-ThPP. 3-Methyl-2-oxobutanoic acid + Thiamin diphosphate <=> 2-Methyl-1-hydroxypropyl-ThPP + CO2 (R07599, EC 1.2.4.4). Catalysed by 2-oxoisovalerate dehydrogenase E1 component subunit alpha: VPUCM_20991; 2-oxoisovalerate dehydrogenase E1 component subunit beta: VPUCM_20992.
  2-Methyl-1-hydroxypropyl-ThPP + Enzyme N6-(lipoyl)lysine <=> [Dihydrolipoyllysine-residue (2-methylpropanoyl)transferase] S-(2-methylpropanoyl)dihydrolipoyllysine + Thiamin diphosphate (R07600, EC 1.2.4.4). Catalysed by 2-oxoisovalerate dehydrogenase E1 component subunit alpha: VPUCM_20991; 2-oxoisovalerate dehydrogenase E1 component subunit beta: VPUCM_20992.
  (S)-3-Methyl-2-oxopentanoic acid + Thiamin diphosphate => 2-Methyl-1-hydroxybutyl-ThPP. (S)-3-Methyl-2-oxopentanoic acid + Thiamin diphosphate <=> 2-Methyl-1-hydroxybutyl-ThPP + CO2 (R07603, EC 1.2.4.4). Catalysed by 2-oxoisovalerate dehydrogenase E1 component subunit alpha: VPUCM_20991; 2-oxoisovalerate dehydrogenase E1 component subunit beta: VPUCM_20992.
  Enzyme N6-(lipoyl)lysine + 2-Methyl-1-hydroxybutyl-ThPP => [Dihydrolipoyllysine-residue (2-methylpropanoyl)transferase] S-(2-methylbutanoyl)dihydrolipoyllysine + Thiamin diphosphate. 2-Methyl-1-hydroxybutyl-ThPP + Enzyme N6-(lipoyl)lysine <=> [Dihydrolipoyllysine-residue (2-methylpropanoyl)transferase] S-(2-methylbutanoyl)dihydrolipoyllysine + Thiamin diphosphate (R07604, EC 1.2.4.4). Catalysed by 2-oxoisovalerate dehydrogenase E1 component subunit alpha: VPUCM_20991; 2-oxoisovalerate dehydrogenase E1 component subunit beta: VPUCM_20992.
  [Dihydrolipoyllysine-residue (2-methylpropanoyl)transferase] S-(2-methylbutanoyl)dihydrolipoyllysine => (S)-2-Methylbutanoyl-CoA + Enzyme N6-(dihydrolipoyl)lysine. (S)-2-Methylbutanoyl-CoA + Enzyme N6-(dihydrolipoyl)lysine <=> CoA + [Dihydrolipoyllysine-residue (2-methylpropanoyl)transferase] S-(2-methylbutanoyl)dihydrolipoyllysine (R03174, EC 2.3.1.168). Catalysed by 2-oxoisovalerate dehydrogenase E2 component (dihydrolipoyl transacylase): VPUCM_20993.
  2-Methylbut-2-enoyl-CoA => (2S,3S)-3-Hydroxy-2-methylbutanoyl-CoA. (2S,3S)-3-Hydroxy-2-methylbutanoyl-CoA <=> 2-Methylbut-2-enoyl-CoA + H2O (R04204, EC 4.2.1.17). Catalysed by 3-hydroxyacyl-CoA dehydrogenase / enoyl-CoA hydratase / 3-hydroxybutyryl-CoA epimerase: VPUCM_2296; 3-hydroxyacyl-CoA dehydrogenase / enoyl-CoA hydratase / 3-hydroxybutyryl-CoA epimerase / enoyl-CoA isomerase: VPUCM_0029.
  (2S,3S)-3-Hydroxy-2-methylbutanoyl-CoA <=> 2-Methylacetoacetyl-CoA. (2S,3S)-3-Hydroxy-2-methylbutanoyl-CoA + NAD+ <=> 2-Methylacetoacetyl-CoA + NADH + H+ (R04203, EC 1.1.1.35). Catalysed by 3-hydroxyacyl-CoA dehydrogenase / enoyl-CoA hydratase / 3-hydroxybutyryl-CoA epimerase: VPUCM_2296; 3-hydroxyacyl-CoA dehydrogenase / enoyl-CoA hydratase / 3-hydroxybutyryl-CoA epimerase / enoyl-CoA isomerase: VPUCM_0029.
  2-Methylacetoacetyl-CoA => Propanoyl-CoA + Acetyl-CoA. Propanoyl-CoA + Acetyl-CoA <=> CoA + 2-Methylacetoacetyl-CoA (R00927, EC 2.3.1.16). Catalysed by acetyl-CoA acyltransferase: VPUCM_0028, VPUCM_2297.
  Acetyl-CoA <=> Acetoacetyl-CoA. 2 Acetyl-CoA <=> CoA + Acetoacetyl-CoA (R00238, EC 2.3.1.16, 2.3.1.9). Catalysed by acetyl-CoA C-acetyltransferase: VPUCM_20472, VPUCM_20555, VPUCM_21022; acetyl-CoA acyltransferase: VPUCM_0028, VPUCM_2297.
  [Dihydrolipoyllysine-residue (2-methylpropanoyl)transferase] S-(2-methylpropanoyl)dihydrolipoyllysine => 2-Methylpropanoyl-CoA + Enzyme N6-(dihydrolipoyl)lysine. 2-Methylpropanoyl-CoA + Enzyme N6-(dihydrolipoyl)lysine <=> CoA + [Dihydrolipoyllysine-residue (2-methylpropanoyl)transferase] S-(2-methylpropanoyl)dihydrolipoyllysine (R02662, EC 2.3.1.168). Catalysed by 2-oxoisovalerate dehydrogenase E2 component (dihydrolipoyl transacylase): VPUCM_20993.
  2-Methylprop-2-enoyl-CoA => (S)-3-Hydroxyisobutyryl-CoA. 2-Methylprop-2-enoyl-CoA + H2O <=> (S)-3-Hydroxyisobutyryl-CoA (R04224, EC 4.2.1.17). Catalysed by 3-hydroxyacyl-CoA dehydrogenase / enoyl-CoA hydratase / 3-hydroxybutyryl-CoA epimerase: VPUCM_2296; 3-hydroxyacyl-CoA dehydrogenase / enoyl-CoA hydratase / 3-hydroxybutyryl-CoA epimerase / enoyl-CoA isomerase: VPUCM_0029.
  (S)-3-Hydroxyisobutyrate <=> (S)-Methylmalonate semialdehyde. (S)-3-Hydroxyisobutyrate + NAD+ <=> (S)-Methylmalonate semialdehyde + NADH + H+ (R05066, EC 1.1.1.31). Catalysed by 3-hydroxyisobutyrate dehydrogenase: VPUCM_20560, VPUCM_21017.
  3-Methylcrotonyl-CoA <=> 3-Hydroxyisovaleryl-CoA. 3-Hydroxyisovaleryl-CoA <=> 3-Methylcrotonyl-CoA + H2O (R04137, EC 4.2.1.17). Catalysed by 3-hydroxyacyl-CoA dehydrogenase / enoyl-CoA hydratase / 3-hydroxybutyryl-CoA epimerase: VPUCM_2296; 3-hydroxyacyl-CoA dehydrogenase / enoyl-CoA hydratase / 3-hydroxybutyryl-CoA epimerase / enoyl-CoA isomerase: VPUCM_0029.
  Acetoacetate => Acetoacetyl-CoA. ATP + Acetoacetate + CoA <=> AMP + Diphosphate + Acetoacetyl-CoA (R01357, EC 6.2.1.16). Catalysed by acetoacetyl-CoA synthetase: VPUCM_20520, VPUCM_21067.
  L-Valine <=> 3-Methyl-2-oxobutanoic acid. L-Valine + 2-Oxoglutarate <=> 3-Methyl-2-oxobutanoic acid + L-Glutamate (R01214, EC 2.6.1.42). Catalysed by branched-chain amino acid aminotransferase: VPUCM_3142.
  2-Methyl-3-oxopropanoate => Propanoyl-CoA. 2-Methyl-3-oxopropanoate + CoA + NAD+ <=> Propanoyl-CoA + CO2 + NADH + H+ (R00922, EC 1.2.1.27). Catalysed by malonate-semialdehyde dehydrogenase (acetylating) / methylmalonate-semialdehyde dehydrogenase: VPUCM_20556, VPUCM_21021.
  L-Isoleucine <=> (S)-3-Methyl-2-oxopentanoic acid. L-Isoleucine + 2-Oxoglutarate <=> (S)-3-Methyl-2-oxopentanoic acid + L-Glutamate (R02199, EC 2.6.1.42). Catalysed by branched-chain amino acid aminotransferase: VPUCM_3142.
  L-3-Aminoisobutanoate <=> (S)-Methylmalonate semialdehyde. L-3-Aminoisobutanoate + 2-Oxoglutarate <=> (S)-Methylmalonate semialdehyde + L-Glutamate (R04188, EC 2.6.1.22). Catalysed by 4-aminobutyrate aminotransferase / (S)-3-amino-2-methylpropionate transaminase / 5-aminovalerate transaminase: VPUCM_1852.

Modules complete in this genome:
  Leucine degradation, leucine => acetoacetate + acetyl-CoA (M00036)
